Pathway: Efferocytosis - Tripterygium wilfordii (thunder duke vine)
KEGG pathway twl04148
Organism: Tripterygium wilfordii (thunder duke vine) (Eukaryotes > Plants > Eudicots > Bittersweet family)
Derived from the reference map by orthology, which does not show that the pathway is active here.
Class: Cellular Processes > Transport and catabolism

[Interactions and regulation (reference wiring, genes placed by orthology)]
  119989230 [DRS2] group (119989230 [DRS2], 119990718 [DRS2], 120007505 [DRS2], 120012371 [DRS2]) changes state to Phosphatidylserine.
  120006166 [MAP2K1] phosphorylates 120001227 [ERK].
  120001227 [ERK] indirectly induces expression of 120010877 [ATP2A].
  119980481 [RAB5A] group (119980481 [RAB5A], 119992619 [RAB5A], 119997551 [RAB5A], 120004847 [RAB5A], 120004999 [RAB5A], 120010416 [RAB5A], 120013727 [RAB5A], 120013792 [RAB5A], 120014463 [RAB5A]) binds 120015015 [VPS3] group (120015015 [VPS3], 119982166 [VPS8], 119992041 [VPS11], 120007927 [VPS11], 119984774 [VPS16], 119991638 [VPS18], 119990162 [VPS33A]).
  S-Adenosyl-L-methionine activates 120000945 [DNMT3].
  120000945 [DNMT3] indirectly inhibits 119999904 [DUSP2S]/120007220 [DUSP2S].
  119999904 [DUSP2S]/120007220 [DUSP2S] inhibits 120001227 [ERK].
  120005374 [PQLC2]/120014405 [PQLC2] changes state to L-Arginine.
  119992041 [VPS11] group (119992041 [VPS11], 120007927 [VPS11], 119984774 [VPS16], 119991638 [VPS18], 119990162 [VPS33A], 119998538 [VPS39], 120012259 [VPS39], 119991734 [VPS41], 120002246 [VPS41]) binds 119990327 [RAB7A] group (119990327 [RAB7A], 120001860 [RAB7A], 120002891 [RAB7A], 120006924 [RAB7A], 120007059 [RAB7A], 120011297 [RAB7A], 120015971 [RAB7A]).

[Genes]
  119991096: cytochrome b-c1 complex subunit Rieske-4, mitochondrial-like [K00411; EC 7.1.1.8]
  119993858: cytochrome b-c1 complex subunit Rieske-4, mitochondrial-like [K00411; EC 7.1.1.8]
  119999315: cytochrome b-c1 complex subunit Rieske-4, mitochondrial-like [K00411; EC 7.1.1.8]
  119999469: lysosomal acid lipase/cholesteryl ester hydrolase [K01052; EC 3.1.1.13]
  119999559: lysosomal acid lipase/cholesteryl ester hydrolase [K01052; EC 3.1.1.13]
  120001576: lysosomal acid lipase/cholesteryl ester hydrolase [K01052; EC 3.1.1.13]
  120007723: lysosomal acid lipase/cholesteryl ester hydrolase [K01052; EC 3.1.1.13]
  119982046: arginase [K01476; EC 3.5.3.1]
  120008841: ornithine decarboxylase-like [K01581; EC 4.1.1.17]
  120008842: ornithine decarboxylase-like [K01581; EC 4.1.1.17]
  120008944: ornithine decarboxylase-like [K01581; EC 4.1.1.17]
  120010461: ornithine decarboxylase-like [K01581; EC 4.1.1.17]
  120006166: mitogen-activated protein kinase kinase 1 [K04368; EC 2.7.12.2]
  120001227: mitogen-activated protein kinase 1/3 [K04371; EC 2.7.11.24]
  119980461: rac-like GTP-binding protein ARAC8 isoform X1 [K04392]
  119982363: rac-like GTP-binding protein RAC2 [K04392]
  119988945: rac-like GTP-binding protein RAC13 [K04392]
  119991910: rac-like GTP-binding protein 5 [K04392]
  119996966: rac-like GTP-binding protein RHO1 [K04392]
  119997427: rac-like GTP-binding protein ARAC7 isoform X1 [K04392]
  120001057: rac-like GTP-binding protein 5 isoform X1 [K04392]
  120001670: rac-like GTP-binding protein 5 [K04392]
  120003540: rac-like GTP-binding protein RAC1 [K04392]
  120003676: rac-like GTP-binding protein RAC2 [K04392]
  120006401: rac-like GTP-binding protein RAC13 [K04392]
  120011554: rac-like GTP-binding protein RAC1 [K04392]
  120011919: rac-like GTP-binding protein ARAC1 [K04392]
  120015453: rac-like GTP-binding protein RHO1 [K04392]
  120015870: rac-like GTP-binding protein 3 isoform X1 [K04392]
  119999904: protein-tyrosine-phosphatase IBR5-like [K04459; EC 3.1.3.16, 3.1.3.48]
  120007220: protein-tyrosine-phosphatase IBR5-like [K04459; EC 3.1.3.16, 3.1.3.48]
  120005795: sphingosine kinase [K04718; EC 2.7.1.91]
  120010877: P-type Ca2+ transporter type 2A [K05853; EC 7.2.2.10]
  119980481: ras-related protein RABF1-like [K07887]
  119992619: ras-related protein Rab5-like isoform X1 [K07887]
  119997551: ras-related protein Rab5-like isoform X1 [K07887]
  120004847: ras-related protein RABF1 [K07887]
  120004999: ras-related protein RABF2b-like [K07887]
  120010416: ras-related protein RHN1-like isoform X1 [K07887, K07889]
  120013727: ras-related protein RABF2b-like [K07887]
  120013792: ras-related protein RHN1 [K07887, K07889]
  120014463: ras-related protein RABF2b [K07887]
  119990327: ras-related protein Rab7 [K07897; EC 3.6.5.2]
  120001860: ras-related protein Rab7-like [K07897; EC 3.6.5.2]
  120002891: ras-related protein Rab7-like [K07897; EC 3.6.5.2]
  120006924: ras-related protein Rab7-like [K07897; EC 3.6.5.2]
  120007059: ras-related protein Rab7 [K07897; EC 3.6.5.2]
  120011297: ras-related protein Rab7-like [K07897; EC 3.6.5.2]
  120015971: ras-related protein Rab7 [K07897; EC 3.6.5.2]
  119981148: calreticulin-3 [K08057]
  119999923: calreticulin [K08057]
  120007704: calreticulin-3-like [K08057]
  120009237: calreticulin-like [K08057]
  120010080: calreticulin-like [K08057]
  119989230: phospholipid-transporting ATPase 1 [K14802; EC 7.6.2.1]
  119990718: phospholipid-transporting ATPase 3-like isoform X1 [K14802; EC 7.6.2.1]
  120007505: phospholipid-transporting ATPase 3-like [K14802; EC 7.6.2.1]
  120012371: phospholipid-transporting ATPase 1-like [K14802; EC 7.6.2.1]
  120000945: uncharacterized protein LOC120000945 [K17398; EC 2.1.1.37]
  120015015: vacuolar sorting protein 3 [K20177]
  119982166: vacuolar protein sorting-associated protein 8 homolog [K20178]
  119992041: vacuolar protein-sorting-associated protein 11 homolog [K20179]
  120007927: vacuolar protein-sorting-associated protein 11 homolog [K20179]
  119984774: protein VACUOLELESS1 [K20180]
  119991638: vacuolar sorting protein 18 [K20181]
  119990162: vacuolar protein-sorting-associated protein 33 homolog [K20182]
  119998538: vacuolar sorting protein 39 [K20183]
  120012259: vacuolar sorting protein 3-like [K20183]
  119991734: vacuolar protein sorting-associated protein 41 homolog isoform X1 [K20184]
  120002246: vacuolar protein sorting-associated protein 41 homolog isoform X1 [K20184]
  120005374: probable vacuolar amino acid transporter YPQ2 isoform X1 [K23678]
  120014405: probable vacuolar amino acid transporter YPQ2 [K23678]
